Lipid metabolism > sphingolipid biosynthesis > glycosylinositol phosphorylceramide (GIPC) biosynthesis
Sorghum bicolor, MapMan bin assignment (PLAZA 5.0)

Identifier: 5.4.14
Parent bin: Lipid metabolism > sphingolipid biosynthesis
Child terms with annotated genes: Lipid metabolism > sphingolipid biosynthesis > glycosylinositol phosphorylceramide (GIPC) biosynthesis > inositol phosphorylceramide synthase (IPCS) (3); Lipid metabolism > sphingolipid biosynthesis > glycosylinositol phosphorylceramide (GIPC) biosynthesis > inositol phosphorylceramide glucuronosyltransferase (IPUT1) (1); Lipid metabolism > sphingolipid biosynthesis > glycosylinositol phosphorylceramide (GIPC) biosynthesis > GIPC mannosyltransferase (GMT1) (1); Lipid metabolism > sphingolipid biosynthesis > glycosylinositol phosphorylceramide (GIPC) biosynthesis > GIPC N-acetylglucosamine transferase (GINT1) (2)

Lipid metabolism > sphingolipid biosynthesis > glycosylinositol phosphorylceramide (GIPC) biosynthesis > inositol phosphorylceramide synthase (IPCS) (3):
LOC110437464 LOC8060097 LOC8072529

Lipid metabolism > sphingolipid biosynthesis > glycosylinositol phosphorylceramide (GIPC) biosynthesis > inositol phosphorylceramide glucuronosyltransferase (IPUT1) (1):
- LOC8054279 (inositol phosphorylceramide glucuronosyltransferase 1)

Lipid metabolism > sphingolipid biosynthesis > glycosylinositol phosphorylceramide (GIPC) biosynthesis > GIPC mannosyltransferase (GMT1) (1):
LOC8065587

Lipid metabolism > sphingolipid biosynthesis > glycosylinositol phosphorylceramide (GIPC) biosynthesis > GIPC N-acetylglucosamine transferase (GINT1) (2):
LOC8061073 LOC8067266
